# Glucosinolate biosynthesis - Eutrema salsugineum (saltwater cress)
KEGG pathway eus00966
Organism: Eutrema salsugineum (saltwater cress) (Eukaryotes > Plants > Eudicots > Mustard family)
Derived from the reference map by orthology, which does not show that the pathway is active here.
Class: Metabolism > Biosynthesis of other secondary metabolites

Glucosinolates are biologically active secondary metabolites found in Brassicaceae (mustard family) and related families.These compounds are genetically variable within plant species and used as natural pesticides, such as against insect herbivores. All glucosinolates share a common structure consisting of a beta-thioglucose moiety, a sulfonated oxime moiety, and a variable aglycone side chain derived from an alpha-amino acid. Genes encoding glucosinolate biosynthetic enzymes have been identified in Arabidopsis thaliana by genetic polymorphisms and loss-of-function mutations. This map shows examples of side chain elongation in methionine-derived glucosinolates and the core pathway for biosynthesis of glucosinolates from amino acids.

Glucosinolate biosynthesis, tryptophan => glucobrassicin (module M00370, complete in this genome)
1. L-Tryptophan => Indole-3-acetaldehyde oxime. L-Tryptophan + 2 [Reduced NADPH---hemoprotein reductase] + 2 Oxygen <=> Indole-3-acetaldehyde oxime + 2 [Oxidized NADPH---hemoprotein reductase] + CO2 + 3 H2O (R08160, EC 1.14.14.156). Catalysed by tryptophan N-monooxygenase: EUTSA_v10000278mg, EUTSA_v10024861mg; tryptophan N-monooxygenase: EUTSA_v10000114mg.
2. Indole-3-acetaldehyde oxime => S-[(E)-N-Hydroxy(indol-3-yl)acetimidoyl]-L-glutathione. Reaction R11734. No gene is listed for this step.
3. S-[(E)-N-Hydroxy(indol-3-yl)acetimidoyl]-L-glutathione => (E)-1-(L-Cysteinylglycine-S-yl)-N-hydroxy-2-(1H-indol-3-yl)ethane-1-imine. S-[(E)-N-Hydroxy(indol-3-yl)acetimidoyl]-L-glutathione + H2O <=> (E)-1-(L-Cysteinylglycine-S-yl)-N-hydroxy-2-(1H-indol-3-yl)ethane-1-imine + L-Glutamate (R11793, EC 3.4.19.16). Catalysed by glucosinolate gamma-glutamyl hydrolase: EUTSA_v10000299mg, EUTSA_v10000640mg, EUTSA_v10026067mg, EUTSA_v10026083mg, EUTSA_v10027000mg.
4. (E)-1-(L-Cysteinylglycine-S-yl)-N-hydroxy-2-(1H-indol-3-yl)ethane-1-imine => Indolylmethylthiohydroximate. Reaction R13766. No gene is listed for this step.
5. Indolylmethylthiohydroximate => Indolylmethyl-desulfoglucosinolate. Indolylmethylthiohydroximate + UDP-glucose <=> Indolylmethyl-desulfoglucosinolate + UDP (R08164, EC 2.4.1.195). Catalysed by N-hydroxythioamide S-beta-glucosyltransferase: EUTSA_v10007574mg.
6. Indolylmethyl-desulfoglucosinolate => Glucobrassicin. Indolylmethyl-desulfoglucosinolate + 3'-Phosphoadenylyl sulfate <=> Glucobrassicin + Adenosine 3',5'-bisphosphate (R08167, EC 2.8.2.24). Catalysed by aromatic desulfoglucosinolate sulfotransferase: EUTSA_v10018795mg.

Further reactions
- L-Leucine <=> 4-Methyl-2-oxopentanoate. L-Leucine + 2-Oxoglutarate <=> 4-Methyl-2-oxopentanoate + L-Glutamate (R01090, EC 2.6.1.42). Catalysed by branched-chain amino acid aminotransferase: EUTSA_v10007897mg, EUTSA_v10007903mg, EUTSA_v10010409mg, EUTSA_v10011586mg, EUTSA_v10011608mg.
- L-Valine <=> 3-Methyl-2-oxobutanoic acid. L-Valine + 2-Oxoglutarate <=> 3-Methyl-2-oxobutanoic acid + L-Glutamate (R01214, EC 2.6.1.42). Catalysed by branched-chain amino acid aminotransferase: EUTSA_v10007897mg, EUTSA_v10007903mg, EUTSA_v10010409mg, EUTSA_v10011586mg, EUTSA_v10011608mg.
- L-Isoleucine <=> (S)-3-Methyl-2-oxopentanoic acid. L-Isoleucine + 2-Oxoglutarate <=> (S)-3-Methyl-2-oxopentanoic acid + L-Glutamate (R02199, EC 2.6.1.42). Catalysed by branched-chain amino acid aminotransferase: EUTSA_v10007897mg, EUTSA_v10007903mg, EUTSA_v10010409mg, EUTSA_v10011586mg, EUTSA_v10011608mg.
- Indole-3-acetaldehyde oxime => S-(Indolylmethylthiohydroximoyl)-L-cysteine. Indole-3-acetaldehyde oxime + L-Cysteine + NADPH + Oxygen + H+ <=> S-(Indolylmethylthiohydroximoyl)-L-cysteine + NADP+ + 2 H2O (R08168, EC 1.14.14.45). Catalysed by aromatic aldoxime N-monooxygenase: EUTSA_v10004064mg.
- S-(Indolylmethylthiohydroximoyl)-L-cysteine => Indolylmethylthiohydroximate. S-(Indolylmethylthiohydroximoyl)-L-cysteine + H2O <=> Indolylmethylthiohydroximate + Pyruvate + Ammonia (R08170, EC 4.4.1.-). Catalysed by S-alkyl-thiohydroximate lyase SUR1: EUTSA_v10001981mg.
- L-Methionine <=> 4-Methylthio-2-oxobutanoic acid. L-Methionine + 2-Oxo acid <=> 4-Methylthio-2-oxobutanoic acid + L-Amino acid (R08618, EC 2.6.1.88). Catalysed by methionine transaminase: EUTSA_v10021016mg.
- 4-Methylthio-2-oxobutanoic acid => 2-(2'-Methylthio)ethylmalic acid. 4-Methylthio-2-oxobutanoic acid + Acetyl-CoA + H2O <=> 2-(2'-Methylthio)ethylmalic acid + CoA (R08619, EC 2.3.3.17). Catalysed by methylthioalkylmalate synthase 1: EUTSA_v10003976mg, EUTSA_v10004072mg, EUTSA_v10005522mg.
- 2-(2'-Methylthio)ethylmalic acid <=> 3-(2'-Methylthio)ethylmalic acid (R08620, EC 4.2.1.170). Catalysed by 3-isopropylmalate/(R)-2-methylmalate dehydratase large subunit: EUTSA_v10024960mg; 3-isopropylmalate/methylthioalkylmalate dehydratase small subunit: EUTSA_v10017125mg.
- 3-(2'-Methylthio)ethylmalic acid => 2-Oxo-5-methylthiopentanoic acid. 3-(2'-Methylthio)ethylmalic acid + NAD+ <=> 2-Oxo-5-methylthiopentanoic acid + CO2 + NADH + H+ (R08621, EC 1.1.1.-). Catalysed by 3-isopropylmalate/methylthioalkylmalate dehydrogenase: EUTSA_v10013695mg.
- 2-Oxo-5-methylthiopentanoic acid <=> Homomethionine. 2-Oxo-5-methylthiopentanoic acid + L-Amino acid <=> Homomethionine + 2-Oxo acid (R08622, EC 2.6.1.-). Catalysed by branched-chain amino acid aminotransferase: EUTSA_v10007897mg, EUTSA_v10007903mg, EUTSA_v10010409mg, EUTSA_v10011586mg, EUTSA_v10011608mg.
- Homomethionine => 4-Methylthiobutanaldoxime. Homomethionine + 2 [Reduced NADPH---hemoprotein reductase] + 2 Oxygen <=> 4-Methylthiobutanaldoxime + 2 [Oxidized NADPH---hemoprotein reductase] + CO2 + 3 H2O (R08665, EC 1.14.14.42). Catalysed by homomethionine N-monooxygenase: EUTSA_v10007301mg.
- 4-Methylthiobutanaldoxime => S-(4-Methylthiobutylthiohydroximoyl)-L-cysteine. 4-Methylthiobutanaldoxime + L-Cysteine + [Reduced NADPH---hemoprotein reductase] + Oxygen <=> S-(4-Methylthiobutylthiohydroximoyl)-L-cysteine + [Oxidized NADPH---hemoprotein reductase] + 2 H2O (R08666, EC 1.14.14.43). Catalysed by (methylthio)alkanaldoxime N-monooxygenase: EUTSA_v10024982mg.
- S-(4-Methylthiobutylthiohydroximoyl)-L-cysteine => 4-Methylthiobutylthiohydroximate. S-(4-Methylthiobutylthiohydroximoyl)-L-cysteine + H2O <=> 4-Methylthiobutylthiohydroximate + Pyruvate + Ammonia (R08667, EC 4.4.1.-). Catalysed by S-alkyl-thiohydroximate lyase SUR1: EUTSA_v10001981mg.
- 4-Methylthiobutylthiohydroximate => 3-Methylthiopropyl-desulfoglucosinolate. 4-Methylthiobutylthiohydroximate + UDP-glucose <=> 3-Methylthiopropyl-desulfoglucosinolate + UDP (R08668, EC 2.4.1.195). Catalysed by N-hydroxythioamide S-beta-glucosyltransferase: EUTSA_v10007574mg.
- 3-Methylthiopropyl-desulfoglucosinolate => Glucoiberverin. 3-Methylthiopropyl-desulfoglucosinolate + 3'-Phosphoadenylyl sulfate <=> Glucoiberverin + Adenosine 3',5'-bisphosphate (R08669, EC 2.8.2.-). Catalysed by aromatic desulfoglucosinolate sulfotransferase: EUTSA_v10018795mg; aliphatic desulfoglucosinolate sulfotransferase: EUTSA_v10008073mg, EUTSA_v10018813mg.
- 2-Oxo-5-methylthiopentanoic acid => 2-(3'-Methylthio)propylmalic acid. 2-Oxo-5-methylthiopentanoic acid + Acetyl-CoA + H2O <=> 2-(3'-Methylthio)propylmalic acid + CoA (R08623, EC 2.3.3.17). Catalysed by methylthioalkylmalate synthase 1: EUTSA_v10003976mg, EUTSA_v10004072mg, EUTSA_v10005522mg.
- 2-(3'-Methylthio)propylmalic acid <=> 3-(3'-Methylthio)propylmalic acid (R08624, EC 4.2.1.170). Catalysed by 3-isopropylmalate/(R)-2-methylmalate dehydratase large subunit: EUTSA_v10024960mg; 3-isopropylmalate/methylthioalkylmalate dehydratase small subunit: EUTSA_v10017125mg.
- 3-(3'-Methylthio)propylmalic acid => 2-Oxo-6-methylthiohexanoic acid. 3-(3'-Methylthio)propylmalic acid + NAD+ <=> 2-Oxo-6-methylthiohexanoic acid + CO2 + NADH + H+ (R08625, EC 1.1.1.-). Catalysed by 3-isopropylmalate/methylthioalkylmalate dehydrogenase: EUTSA_v10013695mg.
- 2-Oxo-6-methylthiohexanoic acid <=> Dihomomethionine. 2-Oxo-6-methylthiohexanoic acid + L-Amino acid <=> Dihomomethionine + 2-Oxo acid (R08626, EC 2.6.1.-). Catalysed by branched-chain amino acid aminotransferase: EUTSA_v10007897mg, EUTSA_v10007903mg, EUTSA_v10010409mg, EUTSA_v10011586mg, EUTSA_v10011608mg.
- Dihomomethionine => 5-Methylthiopentanaldoxime. Dihomomethionine + 2 [Reduced NADPH---hemoprotein reductase] + 2 Oxygen <=> 5-Methylthiopentanaldoxime + 2 [Oxidized NADPH---hemoprotein reductase] + CO2 + 3 H2O (R08670, EC 1.14.14.42). Catalysed by homomethionine N-monooxygenase: EUTSA_v10007301mg.
- 2-(4'-Methylthio)butylmalic acid <=> 3-(4'-Methylthio)butylmalic acid (R08628, EC 4.2.1.170). Catalysed by 3-isopropylmalate/(R)-2-methylmalate dehydratase large subunit: EUTSA_v10024960mg; 3-isopropylmalate/methylthioalkylmalate dehydratase small subunit: EUTSA_v10017125mg.
- 3-(4'-Methylthio)butylmalic acid => 2-Oxo-7-methylthioheptanoic acid. 3-(4'-Methylthio)butylmalic acid + NAD+ <=> 2-Oxo-7-methylthioheptanoic acid + CO2 + NADH + H+ (R08629, EC 1.1.1.-). Catalysed by 3-isopropylmalate/methylthioalkylmalate dehydrogenase: EUTSA_v10013695mg.
- 2-(5'-Methylthio)pentylmalic acid <=> 3-(5'-Methylthio)pentylmalic acid (R08634, EC 4.2.1.170). Catalysed by 3-isopropylmalate/(R)-2-methylmalate dehydratase large subunit: EUTSA_v10024960mg; 3-isopropylmalate/methylthioalkylmalate dehydratase small subunit: EUTSA_v10017125mg.
- 3-(5'-Methylthio)pentylmalic acid => 2-Oxo-8-methylthiooctanoic acid. 3-(5'-Methylthio)pentylmalic acid + NAD+ <=> 2-Oxo-8-methylthiooctanoic acid + CO2 + NADH + H+ (R08636, EC 1.1.1.-). Catalysed by 3-isopropylmalate/methylthioalkylmalate dehydrogenase: EUTSA_v10013695mg.
- Tetrahomomethionine => 7-Methylthioheptanaldoxime. Tetrahomomethionine + 2 [Reduced NADPH---hemoprotein reductase] + 2 Oxygen <=> 7-Methylthioheptanaldoxime + 2 [Oxidized NADPH---hemoprotein reductase] + CO2 + 3 H2O (R08673, EC 1.14.14.42). Catalysed by homomethionine N-monooxygenase: EUTSA_v10007301mg.
- 2-(6'-Methylthio)hexylmalic acid <=> 3-(6'-Methylthio)hexylmalic acid (R08641, EC 4.2.1.170). Catalysed by 3-isopropylmalate/(R)-2-methylmalate dehydratase large subunit: EUTSA_v10024960mg; 3-isopropylmalate/methylthioalkylmalate dehydratase small subunit: EUTSA_v10017125mg.
- 3-(6'-Methylthio)hexylmalic acid => 2-Oxo-9-methylthiononanoic acid. 3-(6'-Methylthio)hexylmalic acid + NAD+ <=> 2-Oxo-9-methylthiononanoic acid + CO2 + NADH + H+ (R08642, EC 1.1.1.-). Catalysed by 3-isopropylmalate/methylthioalkylmalate dehydrogenase: EUTSA_v10013695mg.
- 2-(7'-Methylthio)heptylmalic acid <=> 3-(7'-Methylthio)heptylmalic acid (R08645, EC 4.2.1.170). Catalysed by 3-isopropylmalate/(R)-2-methylmalate dehydratase large subunit: EUTSA_v10024960mg; 3-isopropylmalate/methylthioalkylmalate dehydratase small subunit: EUTSA_v10017125mg.
- 3-(7'-Methylthio)heptylmalic acid => 2-Oxo-10-methylthiodecanoic acid. 3-(7'-Methylthio)heptylmalic acid + NAD+ <=> 2-Oxo-10-methylthiodecanoic acid + CO2 + NADH + H+ (R08646, EC 1.1.1.-). Catalysed by 3-isopropylmalate/methylthioalkylmalate dehydrogenase: EUTSA_v10013695mg.
- Hexahomomethionine => 9-Methylthiononanaldoxime. Hexahomomethionine + 2 [Reduced NADPH---hemoprotein reductase] + 2 Oxygen <=> 9-Methylthiononanaldoxime + 2 [Oxidized NADPH---hemoprotein reductase] + CO2 + 3 H2O (R08675, EC 1.14.14.42). Catalysed by homomethionine N-monooxygenase: EUTSA_v10007301mg.
- 4-Methylthiobutyl-desulfoglucosinolate => Glucoerucin. 4-Methylthiobutyl-desulfoglucosinolate + 3'-Phosphoadenylyl sulfate <=> Glucoerucin + Adenosine 3',5'-bisphosphate (R08671, EC 2.8.2.-). Catalysed by aromatic desulfoglucosinolate sulfotransferase: EUTSA_v10018795mg; aliphatic desulfoglucosinolate sulfotransferase: EUTSA_v10008073mg, EUTSA_v10018813mg.
- Trihomomethionine => 6-Methylthiohexanaldoxime. Trihomomethionine + 2 [Reduced NADPH---hemoprotein reductase] + 2 Oxygen <=> 6-Methylthiohexanaldoxime + 2 [Oxidized NADPH---hemoprotein reductase] + CO2 + 3 H2O (R08672, EC 1.14.14.42). Catalysed by homomethionine N-monooxygenase: EUTSA_v10007301mg.
- L-Phenylalanine => (E)-Phenylacetaldoxime. L-Phenylalanine + 2 Oxygen + 2 [Reduced NADPH---hemoprotein reductase] <=> (E)-Phenylacetaldoxime + 2 [Oxidized NADPH---hemoprotein reductase] + CO2 + 3 H2O (R09578, EC 1.14.14.40). Catalysed by phenylalanine N-monooxygenase: EUTSA_v10015246mg.
- (E)-Phenylacetaldoxime => S-(Phenylacetothiohydroximoyl)-L-cysteine. (E)-Phenylacetaldoxime + L-Cysteine + NADPH + Oxygen + H+ <=> S-(Phenylacetothiohydroximoyl)-L-cysteine + NADP+ + 2 H2O (R10670, EC 1.14.14.45). Catalysed by aromatic aldoxime N-monooxygenase: EUTSA_v10004064mg.
- S-(Phenylacetothiohydroximoyl)-L-cysteine => Phenylacetothiohydroximate. S-(Phenylacetothiohydroximoyl)-L-cysteine + H2O <=> Phenylacetothiohydroximate + Pyruvate + Ammonia (R08654, EC 4.4.1.-). Catalysed by S-alkyl-thiohydroximate lyase SUR1: EUTSA_v10001981mg.
- Phenylacetothiohydroximate => Benzyl-desulfoglucosinolate. UDP-glucose + Phenylacetothiohydroximate <=> UDP + Desulfoglucotropeolin (R03213, EC 2.4.1.195). Catalysed by N-hydroxythioamide S-beta-glucosyltransferase: EUTSA_v10007574mg.
- Benzyl-desulfoglucosinolate => Glucotropaeolin. 3'-Phosphoadenylyl sulfate + Desulfoglucotropeolin <=> Adenosine 3',5'-bisphosphate + Glucotropaeolin (R03214, EC 2.8.2.24). Catalysed by aromatic desulfoglucosinolate sulfotransferase: EUTSA_v10018795mg.
- (E)-4-Hydroxyphenylacetaldoxime => S-(Hydroxyphenylacetothiohydroximoyl)-L-cysteine. (E)-4-Hydroxyphenylacetaldehyde oxime + L-Cysteine + NADPH + Oxygen + H+ <=> S-(Hydroxyphenylacetothiohydroximoyl)-L-cysteine + NADP+ + 2 H2O (R10672, EC 1.14.14.45). Catalysed by aromatic aldoxime N-monooxygenase: EUTSA_v10004064mg.
- S-(Hydroxyphenylacetothiohydroximoyl)-L-cysteine => p-Hydroxyphenylacetothiohydroximate. S-(Hydroxyphenylacetothiohydroximoyl)-L-cysteine + H2O <=> p-Hydroxyphenylacetothiohydroximate + Pyruvate + Ammonia (R08660, EC 4.4.1.-). Catalysed by S-alkyl-thiohydroximate lyase SUR1: EUTSA_v10001981mg.
- p-Hydroxybenzyldesulphoglucosinolate => Sinalbin. p-Hydroxybenzyldesulphoglucosinolate + 3'-Phosphoadenylyl sulfate <=> Sinalbin + Adenosine 3',5'-bisphosphate (R08662, EC 2.8.2.-). Catalysed by aromatic desulfoglucosinolate sulfotransferase: EUTSA_v10018795mg.
- 7-Methylthioheptyl-desulfoglucosinolate => 7-Methylthioheptyl glucosinolate. 3'-Phosphoadenylyl sulfate + 7-Methylthioheptyl-desulfoglucosinolate <=> Adenosine 3',5'-bisphosphate + 7-Methylthioheptyl glucosinolate (R11887, EC 2.8.2.38). Catalysed by aliphatic desulfoglucosinolate sulfotransferase: EUTSA_v10008073mg, EUTSA_v10018813mg.
- 8-Methylthiooctyl-desulfoglucosinolate => 8-Methylthiooctyl glucosinolate. 3'-Phosphoadenylyl sulfate + 8-Methylthiooctyl-desulfoglucosinolate <=> Adenosine 3',5'-bisphosphate + 8-Methylthiooctyl glucosinolate (R11888, EC 2.8.2.38). Catalysed by aliphatic desulfoglucosinolate sulfotransferase: EUTSA_v10008073mg, EUTSA_v10018813mg.

Compounds on the reference map, across all species
L-Methionine; L-Tryptophan; L-Phenylalanine; L-Tyrosine; L-Leucine; 3-Methyl-2-oxobutanoic acid; L-Valine; 4-Methyl-2-oxopentanoate; L-Isoleucine; (S)-3-Methyl-2-oxopentanoic acid; Benzyl-desulfoglucosinolate; 4-Methylthio-2-oxobutanoic acid; Glucotropaeolin; Indole-3-acetaldehyde oxime; (E)-2-Methylpropanal oxime; Phenylacetothiohydroximate; (E)-4-Hydroxyphenylacetaldoxime; Glucobrassicin; Glucoberteroin; Glucocochlearin; Glucoerucin; Glucoiberverin; Gluconasturtiin; Glucoputranjivin; Sinalbin; Indolylmethylthiohydroximate; Indolylmethyl-desulfoglucosinolate; S-(Indolylmethylthiohydroximoyl)-L-cysteine; 2-(2'-Methylthio)ethylmalic acid; 2-Oxo-5-methylthiopentanoic acid; 3-(2'-Methylthio)ethylmalic acid; Homomethionine; 2-(3'-Methylthio)propylmalic acid; 3-(3'-Methylthio)propylmalic acid; 2-Oxo-6-methylthiohexanoic acid; Dihomomethionine; 2-(4'-Methylthio)butylmalic acid; 3-(4'-Methylthio)butylmalic acid; 2-Oxo-7-methylthioheptanoic acid; Trihomomethionine; 2-(5'-Methylthio)pentylmalic acid; 3-(5'-Methylthio)pentylmalic acid; 2-Oxo-8-methylthiooctanoic acid; Tetrahomomethionine; 2-(6'-Methylthio)hexylmalic acid; 3-(6'-Methylthio)hexylmalic acid; 2-Oxo-9-methylthiononanoic acid; Pentahomomethionine; 2-(7'-Methylthio)heptylmalic acid; 3-(7'-Methylthio)heptylmalic acid; 2-Oxo-10-methylthiodecanoic acid; Hexahomomethionine; L-Homophenylalanine; 3-Phenylpropionaldoxim; S-(Phenylacetothiohydroximoyl)-L-cysteine; S-(Hydroxyphenylacetothiohydroximoyl)-L-cysteine; p-Hydroxyphenylacetothiohydroximate; p-Hydroxybenzyldesulphoglucosinolate; 4-Methylthiobutanaldoxime; S-(4-Methylthiobutylthiohydroximoyl)-L-cysteine; 4-Methylthiobutylthiohydroximate; 3-Methylthiopropyl-desulfoglucosinolate; 5-Methylthiopentanaldoxime; 6-Methylthiohexanaldoxime; 4-Methylthiobutyl-desulfoglucosinolate; 7-Methylthioheptanaldoxime; Glucolesquerellin; 8-Methylthiooctanaldoxime; 7-Methylthioheptyl glucosinolate; 9-Methylthiononanaldoxime; 8-Methylthiooctyl glucosinolate; 3-Methylbutyraldehyde oxime; 2-Methylpropyl glucosinolate; (E)-2-Methylbutanal oxime; (E)-Phenylacetaldoxime; 7-Methylthioheptyl-desulfoglucosinolate; 8-Methylthiooctyl-desulfoglucosinolate

Modules complete in this genome
- Glucosinolate biosynthesis, tryptophan => glucobrassicin (M00370)
- Glucosinolate biosynthesis, homomethionine => glucoiberverin / dihomomethionine => glucoerucin (M01064)

Related pathways
- Cysteine and methionine metabolism; Valine, leucine and isoleucine biosynthesis; Phenylalanine, tyrosine and tryptophan biosynthesis
